Organism: Methanocaldococcus fervens AG86. Proteins placed by automatic annotation (unreviewed entries).

Sub-pathway: (R)-mevalonate from acetyl-CoA
Step 3 of 3: hydroxymethylglutaryl-CoA reductase (NADPH) (EC 1.1.1.34). Genes: Mefer_1084 (C7P8L3)
  (R)-mevalonate + 2 NADP(+) + CoA = (3S)-3-hydroxy-3-methylglutaryl-CoA + 2 NADPH + 2 H(+) [RHEA:15989]

Pathway: (R)-mevalonate biosynthesis (metabolic intermediate biosynthesis) in Methanocaldococcus fervens AG86.
